MapMan bin: RNA biosynthesis > RNA polymerase II-dependent transcription > transcription co-activation > MEDIATOR complex > tail module > component MED2/MED29/MED32
Species: Asparagus officinalis
Database: MapMan bin assignment (PLAZA 5.0)
Identifier: 15.3.4.4.3.1
Parent bin: RNA biosynthesis > RNA polymerase II-dependent transcription > transcription co-activation > MEDIATOR complex > tail module

Genes assigned to this bin (1):
- evm.TU.AsparagusV1_03.2429.V1.1
